UDP-N-acetylgalactosamine biosynthesis

Organism: Oryza sativa aus subgroup
Source: Plant Reactome R-OKA-1119386; GO: UDP-N-acetylgalactosamine biosynthetic process (GO:0019277)

Inferred computationally, by protein orthology, from the curated rice pathway; names of forms and residue numbers follow that pathway's proteins.

Parent pathway: Secondary metabolism

Steps:

(1) Glucosamine--fructose-6-phosphate aminotransferase (isomerizing)
Inputs: Fru(6)P + L-Gln
Outputs: L-Glu + GlcN6P
Compartment: cytosol
Catalysed by: Os12t0131100-01, L-glutamine:D-fructose-6-phosphate transaminase (isomerizing) activity (EC 2.6.1.16)
Where:
  Fru(6)P = beta-D-fructofuranose 6-phosphate(2-)
  L-Gln = L-glutamine zwitterion
  L-Glu = L-glutamate(1-)
  GlcN6P = alpha-D-glucosamine 6-phosphate(1-)

Participating genes (1): Os12t0131100-01